Clusters of the STRING functional association network
Organism: Malus domestica

Mixed, incl. Transcription factor MYC1-like, bHLH domain, and Transcription factor IBH1-like, bHLH domain: DVH24_036495, DVH24_028798, DVH24_010610, DVH24_001416, DVH24_025728
SANT  SWI3, ADA2, N-CoR and TFIIIB DNA-binding domains, and Pentatricopeptide repeat-containing protein At4g14850-like, plant: DVH24_027586, DVH24_012705, DVH24_009441, DVH24_009444, DVH24_000439
Transcription factor bHLH95-like, basic helix-loop-helix domain, and Transcription factor IBH1-like, bHLH domain: DVH24_012928, DVH24_035714, DVH24_015094, DVH24_027491, DVH24_020190
DNA glycosylase, plant, and Plant transcription factor NOZZLE: DVH24_030937, DVH24_031217, DVH24_030935, DVH24_030936, DVH24_031216, DVH24_029826, DVH24_019110, DVH24_019123, DVH24_034993, DVH24_005761, DVH24_035004, DVH24_005762, DVH24_003745, DVH24_042378, DVH24_035307, DVH24_020196, DVH24_021441, DVH24_030471, DVH24_003063, DVH24_025683
DNA glycosylase, plant, and Plant transcription factor NOZZLE: DVH24_031217, DVH24_030935, DVH24_030936, DVH24_031216, DVH24_019110, DVH24_019123, DVH24_034993, DVH24_005761, DVH24_035004, DVH24_005762, DVH24_003745, DVH24_035307, DVH24_021441, DVH24_030471, DVH24_003063
Plant transcription factor NOZZLE, and DNA glycosylase, plant: DVH24_030935, DVH24_019110, DVH24_005761, DVH24_003745, DVH24_003063
Dehydration-responsive element-binding protein 1A-I, and RRM in Demeter: DVH24_031217, DVH24_030936, DVH24_031216, DVH24_019123, DVH24_034993
BCAS3-like, and Uncharacterised conserved protein UCP031277: DVH24_016283, DVH24_036680, DVH24_000559, DVH24_033110, DVH24_000930, DVH24_002768, DVH24_015254, DVH24_038622, DVH24_022362, DVH24_034030
Uncharacterised conserved protein UCP031277, and Microbody: DVH24_016283, DVH24_000559, DVH24_033110, DVH24_000930, DVH24_022362
DESIGUAL/Modifying wall lignin-1/2: DVH24_028219, DVH24_003597, DVH24_032292, DVH24_009665, DVH24_011554, DVH24_003176
Glycosyl hydrolase family 1: DVH24_000205, DVH24_016191, DVH24_021718, DVH24_038061, DVH24_038149, DVH24_038147
Mixed, incl. Heat shock protein Hsp90 family, and Hsp90 protein binding: DVH24_028055, DVH24_031419, DVH24_031147, DVH24_030775, DVH24_031150, DVH24_007318, DVH24_013361, DVH24_016840, DVH24_016381, DVH24_013009, DVH24_030017, DVH24_030110, DVH24_019946, DVH24_019287, DVH24_019948, DVH24_019947, DVH24_019191, DVH24_019431, DVH24_019949, DVH24_001692, DVH24_040566, DVH24_041508, DVH24_005128, DVH24_005147, DVH24_026889, DVH24_005796, DVH24_041871, DVH24_017225, DVH24_037653, DVH24_000135, DVH24_000134, DVH24_032456, DVH24_037546, DVH24_037666, DVH24_020921, DVH24_020107, DVH24_013572, DVH24_033610, DVH24_024132, DVH24_024823, DVH24_024811, DVH24_008892, DVH24_009153, DVH24_009203, DVH24_009141, DVH24_021492, DVH24_021592, DVH24_037897, DVH24_037805, DVH24_000670, DVH24_000679, DVH24_001377, DVH24_038245, DVH24_038681, DVH24_026325, DVH24_025680, DVH24_023103, DVH24_022501, DVH24_022489
Mixed, incl. Heat shock protein Hsp90 family, and Hsp90 protein binding: DVH24_028055, DVH24_031419, DVH24_031147, DVH24_031150, DVH24_007318, DVH24_013361, DVH24_016840, DVH24_016381, DVH24_013009, DVH24_030017, DVH24_030110, DVH24_019946, DVH24_019287, DVH24_019948, DVH24_019947, DVH24_019191, DVH24_019431, DVH24_019949, DVH24_001692, DVH24_040566, DVH24_041508, DVH24_005128, DVH24_005147, DVH24_026889, DVH24_005796, DVH24_041871, DVH24_037653, DVH24_000135, DVH24_000134, DVH24_032456, DVH24_037546, DVH24_037666, DVH24_020107, DVH24_013572, DVH24_033610, DVH24_024823, DVH24_024811, DVH24_008892, DVH24_009153, DVH24_009203, DVH24_009141, DVH24_021492, DVH24_021592, DVH24_037897, DVH24_037805, DVH24_000670, DVH24_000679, DVH24_001377, DVH24_038245, DVH24_026325, DVH24_023103, DVH24_022501, DVH24_022489
Uncharacterised conserved protein UCP031279, and Cell redox homeostasis: DVH24_034398, DVH24_034399, DVH24_034400, DVH24_020431, DVH24_007787
Mixed, incl. Heat shock protein Hsp90 family, and Hsp90 protein binding: DVH24_028055, DVH24_031419, DVH24_031147, DVH24_031150, DVH24_013361, DVH24_016840, DVH24_016381, DVH24_013009, DVH24_030017, DVH24_030110, DVH24_019946, DVH24_019948, DVH24_019947, DVH24_019431, DVH24_019949, DVH24_001692, DVH24_040566, DVH24_005128, DVH24_005147, DVH24_026889, DVH24_005796, DVH24_041871, DVH24_037653, DVH24_000135, DVH24_000134, DVH24_032456, DVH24_037666, DVH24_020107, DVH24_013572, DVH24_033610, DVH24_024823, DVH24_024811, DVH24_008892, DVH24_009153, DVH24_009203, DVH24_021492, DVH24_021592, DVH24_037897, DVH24_037805, DVH24_000670, DVH24_000679, DVH24_001377, DVH24_038245, DVH24_026325, DVH24_023103, DVH24_022501, DVH24_022489
Mixed, incl. Heat shock protein Hsp90 family, and Hsp90 protein binding: DVH24_028055, DVH24_031419, DVH24_031147, DVH24_013361, DVH24_016840, DVH24_013009, DVH24_030017, DVH24_030110, DVH24_019946, DVH24_019948, DVH24_019947, DVH24_019431, DVH24_019949, DVH24_001692, DVH24_040566, DVH24_005128, DVH24_005147, DVH24_026889, DVH24_041871, DVH24_037653, DVH24_000134, DVH24_032456, DVH24_037666, DVH24_020107, DVH24_013572, DVH24_033610, DVH24_024823, DVH24_024811, DVH24_009153, DVH24_009203, DVH24_021492, DVH24_021592, DVH24_037805, DVH24_000670, DVH24_000679, DVH24_001377, DVH24_038245, DVH24_026325, DVH24_023103, DVH24_022501, DVH24_022489
Heat shock protein Hsp90 family, and Hsp90 protein binding: DVH24_013361, DVH24_013009, DVH24_030017, DVH24_030110, DVH24_019946, DVH24_019948, DVH24_019947, DVH24_019431, DVH24_001692, DVH24_040566, DVH24_005128, DVH24_005147, DVH24_041871, DVH24_037653, DVH24_032456, DVH24_037666, DVH24_020107, DVH24_013572, DVH24_033610, DVH24_024823, DVH24_024811, DVH24_009203, DVH24_021592, DVH24_037805, DVH24_000670, DVH24_000679, DVH24_001377, DVH24_038245, DVH24_026325, DVH24_022501, DVH24_022489
Hsp90 protein binding, and Hsp90 protein: DVH24_013361, DVH24_030017, DVH24_030110, DVH24_019948, DVH24_019947, DVH24_019431, DVH24_001692, DVH24_040566, DVH24_005147, DVH24_041871, DVH24_037653, DVH24_037666, DVH24_020107, DVH24_013572, DVH24_024823, DVH24_024811, DVH24_021592, DVH24_037805, DVH24_000670, DVH24_000679, DVH24_001377, DVH24_038245, DVH24_026325, DVH24_022501
Hsp90 protein binding, and Heat shock protein Hsp90, conserved site: DVH24_013361, DVH24_030017, DVH24_030110, DVH24_019431, DVH24_001692, DVH24_040566, DVH24_005147, DVH24_041871, DVH24_037653, DVH24_013572, DVH24_024823, DVH24_024811, DVH24_021592, DVH24_037805, DVH24_000670, DVH24_000679, DVH24_038245, DVH24_026325, DVH24_022501
Hsp90 protein binding, and Vegetative phase change: DVH24_013361, DVH24_030017, DVH24_030110, DVH24_019431, DVH24_001692, DVH24_040566, DVH24_037653, DVH24_013572, DVH24_024811, DVH24_037805, DVH24_000670, DVH24_026325
Vegetative phase change, and Hsp90 protein binding: DVH24_013361, DVH24_030017, DVH24_030110, DVH24_040566, DVH24_024811, DVH24_037805, DVH24_000670
mRNA cap binding complex, and Putative S-adenosyl-L-methionine-dependent methyltransferase: DVH24_036608, DVH24_014213, DVH24_015185, DVH24_009841, DVH24_022500
LURP-one-related: DVH24_029533, DVH24_019968, DVH24_008138, DVH24_018227, DVH24_018224
Hsp90 protein binding, and Vegetative phase change: DVH24_019431, DVH24_001692, DVH24_037653, DVH24_013572, DVH24_026325
Mixed, incl. HSP90, C-terminal domain, and Hsp70-interacting protein, N-terminal: DVH24_028055, DVH24_031419, DVH24_016840, DVH24_019949, DVH24_000134, DVH24_009153, DVH24_023103
DnaJ domain, conserved site: DVH24_027757, DVH24_042647, DVH24_035108, DVH24_006813, DVH24_038266
DnaJ domain: DVH24_012294, DVH24_019641, DVH24_036632, DVH24_003857, DVH24_034113
Chaperonin-mediated protein folding: DVH24_030859, DVH24_028361, DVH24_037376, DVH24_013328, DVH24_033737, DVH24_018727, DVH24_025354, DVH24_013057, DVH24_002014, DVH24_023539, DVH24_040954, DVH24_041268, DVH24_040142, DVH24_017471, DVH24_021842, DVH24_021843, TCP10, DVH24_031641, TCP3, DVH24_009104, DVH24_010801, DVH24_035829, DVH24_011298, DVH24_001129, DVH24_039224, TCP1
Chaperonin-containing T-complex: DVH24_030859, DVH24_028361, DVH24_033737, DVH24_013057, DVH24_023539, DVH24_040954, DVH24_040142, DVH24_021842, DVH24_021843, TCP10, TCP3, DVH24_009104, DVH24_010801, DVH24_035829, DVH24_001129, DVH24_039224, TCP1
Chaperonin-containing T-complex: DVH24_033737, DVH24_023539, DVH24_040954, DVH24_040142, DVH24_021842, TCP10, TCP3, DVH24_010801, DVH24_001129, TCP1
Chaperonin-containing T-complex: DVH24_033737, DVH24_040142, TCP10, TCP3, DVH24_010801
Chaperonin-containing T-complex: DVH24_023539, DVH24_040954, DVH24_021842, DVH24_001129, TCP1
Chaperonin-containing T-complex: DVH24_030859, DVH24_028361, DVH24_013057, DVH24_009104, DVH24_035829, DVH24_039224
Prefoldin complex: DVH24_013328, DVH24_018727, DVH24_025354, DVH24_002014, DVH24_041268, DVH24_017471, DVH24_011298
Endopeptidase Clp complex, and Clp ATPase, C-terminal: DVH24_027866, DVH24_037017, DVH24_012059, DVH24_023613, DVH24_040208, DVH24_036509, DVH24_036575, DVH24_027167, DVH24_027317, DVH24_021868, DVH24_022174, DVH24_034362, DVH24_037539, DVH24_031994, DVH24_015865, DVH24_033090, DVH24_015912, DVH24_015911, DVH24_024891, DVH24_016220, DVH24_008405, DVH24_036027, DVH24_009029, DVH24_036034, DVH24_007839, DVH24_030429, DVH24_037907, DVH24_001343, DVH24_021556, DVH24_015106, DVH24_015165, DVH24_000867, DVH24_002615, DVH24_000826, DVH24_001136, DVH24_001346, DVH24_006745, DVH24_006412, DVH24_022425, DVH24_037514
Endopeptidase Clp complex, and ATP-dependent Clp protease ATP-binding subunit CLPT1/2: DVH24_027866, DVH24_037017, DVH24_012059, DVH24_023613, DVH24_040208, DVH24_036575, DVH24_027167, DVH24_027317, DVH24_022174, DVH24_034362, DVH24_037539, DVH24_031994, DVH24_033090, DVH24_015912, DVH24_015911, DVH24_024891, DVH24_016220, DVH24_008405, DVH24_036027, DVH24_009029, DVH24_036034, DVH24_007839, DVH24_030429, DVH24_037907, DVH24_001343, DVH24_021556, DVH24_015165, DVH24_000867, DVH24_002615, DVH24_001136, DVH24_001346, DVH24_006745, DVH24_006412, DVH24_022425, DVH24_037514
Endopeptidase Clp complex, and ATP-dependent Clp protease ATP-binding subunit CLPT1/2: DVH24_027866, DVH24_023613, DVH24_036575, DVH24_027167, DVH24_027317, DVH24_022174, DVH24_034362, DVH24_037539, DVH24_015912, DVH24_015911, DVH24_024891, DVH24_016220, DVH24_008405, DVH24_036027, DVH24_009029, DVH24_036034, DVH24_007839, DVH24_030429, DVH24_037907, DVH24_001343, DVH24_021556, DVH24_015165, DVH24_000867, DVH24_002615, DVH24_001136, DVH24_001346, DVH24_006745, DVH24_006412, DVH24_022425, DVH24_037514
Clp protease, and ATP-dependent Clp protease ATP-binding subunit CLPT1/2: DVH24_023613, DVH24_036575, DVH24_027167, DVH24_027317, DVH24_022174, DVH24_034362, DVH24_037539, DVH24_015912, DVH24_015911, DVH24_016220, DVH24_008405, DVH24_036027, DVH24_009029, DVH24_007839, DVH24_030429, DVH24_001343, DVH24_015165, DVH24_000867, DVH24_002615, DVH24_001136, DVH24_001346, DVH24_006745, DVH24_006412, DVH24_022425, DVH24_037514
Clp protease, and Adaptor protein ClpS, core: DVH24_036575, DVH24_027167, DVH24_027317, DVH24_022174, DVH24_034362, DVH24_015912, DVH24_015911, DVH24_016220, DVH24_008405, DVH24_036027, DVH24_009029, DVH24_007839, DVH24_030429, DVH24_015165, DVH24_000867, DVH24_002615, DVH24_001136, DVH24_001346, DVH24_006412, DVH24_037514
Clp protease: DVH24_036575, DVH24_027167, DVH24_027317, DVH24_022174, DVH24_034362, DVH24_015912, DVH24_036027, DVH24_007839, DVH24_030429, DVH24_015165, DVH24_002615, DVH24_001136, DVH24_001346, DVH24_006412, DVH24_037514
